Organism: Chara braunii
Source: MapMan bin assignment (PLAZA 5.0)

Genes assigned to this bin (1):
- CBR_g22255

MapMan bin: Cytoskeleton organisation > actin and tubulin folding > CCT chaperonin folding complex > subunit alpha (CCT1)
Identifier: 20.3.1.1
Parent bin: Cytoskeleton organisation > actin and tubulin folding > CCT chaperonin folding complex
